A KEGG organism pathway
Organism: Telmatocola sphagniphila (Prokaryotes > Bacteria > Planctomycetota > Telmatocola)
The steps and any description are KEGG's general ones. This genome's genes are matched to them by orthology.

Reactions
Phenylacetic acid => Phenylacetyl-CoA. ATP + Phenylacetic acid + CoA <=> AMP + Diphosphate + Phenylacetyl-CoA (R02539, EC 6.2.1.30). Catalysed by phenylacetate-CoA ligase: KIH39_13570.
Phenylpyruvate <=> L-Phenylalanine. L-Phenylalanine + 2-Oxoglutarate <=> Phenylpyruvate + L-Glutamate (R00694, EC 2.6.1.1, 2.6.1.9). Catalysed by aspartate aminotransferase: KIH39_03260, KIH39_03925, KIH39_04345; histidinol-phosphate aminotransferase: hisC (KIH39_12050).
D-Phenylalanine => Phenylpyruvate. D-Phenylalanine + H2O + Quinone <=> Phenylpyruvate + Ammonia + Hydroquinone (R01374, EC 1.4.5.1). Catalysed by D-amino-acid dehydrogenase: KIH39_21020.
Phenylpyruvate => 2-Hydroxyphenylacetate. Phenylpyruvate + Oxygen <=> 2-Hydroxyphenylacetate + CO2 (R01372, EC 1.13.11.27). Catalysed by 4-hydroxyphenylpyruvate dioxygenase: hppD (KIH39_07215).
2-Phenylacetamide => Phenylacetic acid. 2-Phenylacetamide + H2O <=> Phenylacetic acid + Ammonia (R02540, EC 3.5.1.4). Catalysed by amidase: KIH39_12085.
L-Phenylalanine => 2-Phenylacetamide. L-Phenylalanine + Oxygen <=> 2-Phenylacetamide + CO2 (R00698, EC 1.11.1.21). Catalysed by catalase-peroxidase: katG (KIH39_11180).
L-Phenylalanine => Phenethylamine. L-Phenylalanine <=> Phenethylamine + CO2 (R00699, EC 4.1.1.28). Catalysed by aromatic-L-amino-acid/L-tryptophan decarboxylase: KIH39_17370.
Phenethylamine <=> Phenylacetaldehyde. Phenethylamine + Oxygen + H2O <=> Phenylacetaldehyde + Ammonia + Hydrogen peroxide (R02613, EC 1.4.3.21, 1.4.3.4). Catalysed by monoamine oxidase: KIH39_12150, KIH39_08590; primary-amine oxidase: KIH39_11025.

Name of this pathway: Phenylalanine metabolism - Telmatocola sphagniphila
KEGG pathway tsph00360
Class: Metabolism > Amino acid metabolism
